# Chromatin organisation > nucleosome remodeling > SWI/SNF chromatin remodeling complexes > plant-specific components > component LUH

Organism: Lotus japonicus
Source: MapMan bin assignment (PLAZA 5.0)

Genes assigned to this bin (6):
Lj1g0000004, Lj1g0001170, Lj1g0022487, Lj4g0001690, Lj5g0025520, Lj6g0026610

Identifier: 12.4.1.3.4
Parent bin: Chromatin organisation > nucleosome remodeling > SWI/SNF chromatin remodeling complexes > plant-specific components
